RNA processing > mRNA sequestration
Brassica rapa, MapMan bin assignment (PLAZA 5.0)

Identifier: 16.8
Parent bin: RNA processing
Child terms with annotated genes: RNA processing > mRNA sequestration > mRNA endoribonuclease (G3BP) (12); RNA processing > mRNA sequestration > mRNA-binding regulatory factor (TZF) (15); RNA processing > mRNA sequestration > mRNA-binding regulatory factor (UBP1) (3); RNA processing > mRNA sequestration > mRNA-binding regulatory factor (RBP45/47) (17); RNA processing > mRNA sequestration > ribonuclease (TSN) (3)

RNA processing > mRNA sequestration > mRNA endoribonuclease (G3BP) (12):
- BraA09t37676Z
- BraA06t26816Z
- BraA07t31144Z
- BraA09t36367Z
- BraA02t09078Z
- BraA07t28507Z
- BraA07t30795Z
- BraA07t30796Z
- BraA03t13792Z
- BraA06t27628Z
- BraA06t24169Z
- BraA02t06636Z

RNA processing > mRNA sequestration > mRNA-binding regulatory factor (TZF) (15):
- BraA02t05135Z
- BraA03t11484Z
- BraA03t11562Z
- BraA03t14941Z
- BraA04t18648Z
- BraA05t19595Z
- BraA06t27606Z
- BraA07t27890Z
- BraA08t35621Z
- BraA09t37698Z
- BraA09t40348Z
- BraA10t42500Z
- BraA10t43669Z
- BraA10t44593Z
- BraA10t44970Z

RNA processing > mRNA sequestration > mRNA-binding regulatory factor (UBP1) (3):
BraA06t23271Z BraA08t32176Z BraA09t41413Z

RNA processing > mRNA sequestration > mRNA-binding regulatory factor (RBP45/47) (17):
BraA09t41785Z, BraA03t10263Z, BraA10t43318Z, BraA03t14770Z, BraA09t37595Z, BraA10t45355Z, BraA10t42903Z, BraA05t20964Z, BraA06t23563Z, BraA03t13263Z, BraA08t34016Z, BraA08t32390Z, BraA05t21888Z, BraA01t01771Z, BraA10t42902Z, BraA10t44104Z, BraA01t03619Z

RNA processing > mRNA sequestration > ribonuclease (TSN) (3):
- BraA03t09676Z
- BraA02t04914Z
- BraA06t25787Z
